NAD biosynthesis I (from aspartate)

Organism: Oryza longistaminata
Source: Plant Reactome R-OLO-1119384

Inferred computationally, by protein orthology, from the curated rice pathway; names of forms and residue numbers follow that pathway's proteins.

Part of: Cofactor biosyntheses

Steps, following the curated links (steps without a link are placed after those that make their inputs):

Step 1: O2+L-aspartate->H2O2+iminoaspartate
Reaction: L-Asp [cytosol] + O2 [cytosol] → iminoaspartate [cytoplasm] + H2O2 [cytosol]
Catalysed by: KN540435.1_FG006 [cytosol], oxidoreductase activity, acting on the CH-NH2 group of donors, oxygen as acceptor (EC 1.4.3)
Where:
  L-Asp = L-aspartate(1-)
  iminoaspartate = iminoaspartic acid
Followed by: step 2

Step 2: iminoaspartate+dihydroxy-acetone-phosphate->quinolinate+H2O+phosphate
Reaction: iminoaspartate [cytoplasm] + DHAP [cytosol] → 2 H2O [cytosol] + Pi [cytosol] + QUIN [cytosol]
Catalysed by: KN538792.1_FG005 [cytosol], quinolinate synthetase A activity
Where:
  DHAP = glycerone phosphate(2-)
  QUIN = quinolinate(2-)
Followed by: step 3

Step 3: Nicotinate-nucleotide pyrophosphorylase (carboxylating)
Reaction: PRPP + QUIN → CO2 + PPi + NAMN
Location: cytosol
Catalysed by: KN539157.1_FG008, nicotinate-nucleotide diphosphorylase (carboxylating) activity (EC 2.4.2.19)
Where:
  PRPP = 5-O-phosphonato-alpha-D-ribofuranosyl diphosphate(5-)
  NAMN = nicotinate D-ribonucleotide(2-)

Step 4: NAD(+) synthetase (glutamine-hydrolysing)
Reaction: ATP + H2O + L-Gln + NAAD → AMP + L-Glu + NAD+ + PPi
Location: cytosol
Catalysed by: KN539147.1_FG009, NAD+ synthase (glutamine-hydrolyzing) activity (EC 6.3.5.1)
Where:
  L-Gln = L-glutamine zwitterion
  NAAD = deamido-NAD(2-)
  L-Glu = L-glutamate(1-)

Genes (4): KN538792.1_FG005, KN539147.1_FG009, KN539157.1_FG008, KN540435.1_FG006